Hopanoid biosynthesis in Streptomyces solincola

Class: Secondary metabolite biosynthesis. Proteins placed by automatic annotation (unreviewed entries).

Other members. Genes: shc (C6N75_12275, A0A2S9PWY9)
